IMP biosynthesis via de novo pathway in Pseudoalteromonas piscicida

Class: Purine metabolism. Proteins placed by automatic annotation (unreviewed entries).

Sub-pathway: IMP from 5-formamido-1-(5-phospho-D-ribosyl)imidazole-4-carboxamide
Step 1 of 1: IMP cyclohydrolase (EC 3.5.4.10); phosphoribosylaminoimidazolecarboxamide formyltransferase (EC 2.1.2.3). Genes: purH (CEX98_12580, A0A2A5JPU9)
  IMP + H2O = 5-formamido-1-(5-phospho-D-ribosyl)imidazole-4-carboxamide [RHEA:18445]
  (6R)-10-formyltetrahydrofolate + 5-amino-1-(5-phospho-beta-D-ribosyl)imidazole-4-carboxamide = 5-formamido-1-(5-phospho-D-ribosyl)imidazole-4-carboxamide + (6S)-5,6,7,8-tetrahydrofolate [RHEA:22192]

Sub-pathway: N(1)-(5-phospho-D-ribosyl)glycinamide from 5-phospho-alpha-D-ribose 1-diphosphate
Step 1 of 2: amidophosphoribosyltransferase (EC 2.4.2.14). Genes: purF (CEX98_02915, A0A2A5JVF3)
  5-phospho-beta-D-ribosylamine + L-glutamate + diphosphate = 5-phospho-alpha-D-ribose 1-diphosphate + L-glutamine + H2O [RHEA:14905]
Step 2 of 2: phosphoribosylamine--glycine ligase (EC 6.3.4.13). Genes: purD (CEX98_12570, A0A2A5JQC6)
  5-phospho-beta-D-ribosylamine + glycine + ATP = N(1)-(5-phospho-beta-D-ribosyl)glycinamide + ADP + phosphate + H(+) [RHEA:17453]

Sub-pathway: N(2)-formyl-N(1)-(5-phospho-D-ribosyl)glycinamide from N(1)-(5-phospho-D-ribosyl)glycinamide (10-formyl THF route)
Step 1 of 1: phosphoribosylglycinamide formyltransferase 1 (EC 2.1.2.2). Genes: purN (CEX98_10295, A0A2A5JR24)
  N(1)-(5-phospho-beta-D-ribosyl)glycinamide + (6R)-10-formyltetrahydrofolate = N(2)-formyl-N(1)-(5-phospho-beta-D-ribosyl)glycinamide + (6S)-5,6,7,8-tetrahydrofolate + H(+) [RHEA:15053]

Sub-pathway: N(2)-formyl-N(1)-(5-phospho-D-ribosyl)glycinamide from N(1)-(5-phospho-D-ribosyl)glycinamide (formate route)
Step 1 of 1: phosphoribosylglycinamide formyltransferase 2 (EC 6.3.1.21). Genes: purT (CEX98_19730, A0A2A5JKP9)
  N(1)-(5-phospho-beta-D-ribosyl)glycinamide + formate + ATP = N(2)-formyl-N(1)-(5-phospho-beta-D-ribosyl)glycinamide + ADP + phosphate + H(+) [RHEA:24829]

Sub-pathway: 5-amino-1-(5-phospho-D-ribosyl)imidazole from N(2)-formyl-N(1)-(5-phospho-D-ribosyl)glycinamide
Step 1 of 2: phosphoribosylformylglycinamidine synthase (EC 6.3.5.3). Genes: purL (CEX98_11930, A0A2A5JQ10)
  N(2)-formyl-N(1)-(5-phospho-beta-D-ribosyl)glycinamide + L-glutamine + ATP + H2O = 2-formamido-N(1)-(5-O-phospho-beta-D-ribosyl)acetamidine + L-glutamate + ADP + phosphate + H(+) [RHEA:17129]
Step 2 of 2: phosphoribosylformylglycinamidine cyclo-ligase (EC 6.3.3.1). Genes: purM (CEX98_10290, A0A2A5JR80)
  2-formamido-N(1)-(5-O-phospho-beta-D-ribosyl)acetamidine + ATP = 5-amino-1-(5-phospho-beta-D-ribosyl)imidazole + ADP + phosphate + H(+) [RHEA:23032]

Sub-pathway: 5-amino-1-(5-phospho-D-ribosyl)imidazole-4-carboxylate from 5-amino-1-(5-phospho-D-ribosyl)imidazole (N5-CAIR route)
Step 1 of 2: 5-(carboxyamino)imidazole ribonucleotide synthase (EC 6.3.4.18). Genes: purK (CEX98_07750, A0A2A5JSG7)
  5-amino-1-(5-phospho-beta-D-ribosyl)imidazole + hydrogencarbonate + ATP = 5-carboxyamino-1-(5-phospho-D-ribosyl)imidazole + ADP + phosphate + 2 H(+) [RHEA:19317]
Step 2 of 2: 5-(carboxyamino)imidazole ribonucleotide mutase (EC 5.4.99.18). Genes: purE (CEX98_07755, A0A2A5JSI4)
  5-carboxyamino-1-(5-phospho-D-ribosyl)imidazole + H(+) = 5-amino-1-(5-phospho-D-ribosyl)imidazole-4-carboxylate [RHEA:13193]

Sub-pathway: 5-amino-1-(5-phospho-D-ribosyl)imidazole-4-carboxamide from 5-amino-1-(5-phospho-D-ribosyl)imidazole-4-carboxylate
Step 1 of 2: phosphoribosylaminoimidazolesuccinocarboxamide synthase (EC 6.3.2.6). Genes: purC (CEX98_12155, A0A2A5JPN6)
  5-amino-1-(5-phospho-D-ribosyl)imidazole-4-carboxylate + L-aspartate + ATP = (2S)-2-[5-amino-1-(5-phospho-beta-D-ribosyl)imidazole-4-carboxamido]succinate + ADP + phosphate + 2 H(+) [RHEA:22628]
Step 2 of 2: adenylosuccinate lyase (EC 4.3.2.2). Genes: CEX98_06960 (A0A2A5JT55)
  (2S)-2-[5-amino-1-(5-phospho-beta-D-ribosyl)imidazole-4-carboxamido]succinate = 5-amino-1-(5-phospho-beta-D-ribosyl)imidazole-4-carboxamide + fumarate [RHEA:23920]
  N(6)-(1,2-dicarboxyethyl)-AMP = fumarate + AMP [RHEA:16853]

Sub-pathway: formate from 10-formyl-5,6,7,8-tetrahydrofolate
Step 1 of 1: formyltetrahydrofolate deformylase (EC 3.5.1.10). Genes: purU (CEX98_20655, A0A2A5JKN7)
  (6R)-10-formyltetrahydrofolate + H2O = (6S)-5,6,7,8-tetrahydrofolate + formate + H(+) [RHEA:19833]
